Organism: Lotus japonicus
Source: MapMan bin assignment (MapMan store resource 543)

Genes assigned to this bin (1):
- lotjagi1g1v0730200

MapMan bin: RNA processing > pre-RNA splicing > U2-type-intron-specific major spliceosome > U6-associated LSm accessory ribonucleoprotein complex > component LSm2
Identifier: 16.1.1.7.2
Parent bin: RNA processing > pre-RNA splicing > U2-type-intron-specific major spliceosome > U6-associated LSm accessory ribonucleoprotein complex
